One carbon pool by folate - Xanthomonas phaseoli
KEGG pathway xph00670
Organism: Xanthomonas phaseoli (Prokaryotes > Bacteria > other Gammaproteobacteria > Xanthomonas)
Derived from the reference map by orthology, which does not show that the pathway is active here.
Class: Metabolism > Metabolism of cofactors and vitamins

Betaine biosynthesis, choline => betaine (module M00555, complete in this genome):
1) Choline => Betaine aldehyde. Choline + Acceptor <=> Betaine aldehyde + Reduced acceptor (R01025, EC 1.1.99.1). Catalysed by choline dehydrogenase: betA (XppCFBP6546_16525).
2) Betaine aldehyde => Betaine. Betaine aldehyde + NAD+ + H2O <=> Betaine + NADH + 2 H+ (R02565, EC 1.2.1.8). Catalysed by betaine-aldehyde dehydrogenase: betB (XppCFBP6546_16530). Alternatively: Betaine aldehyde + NADP+ + H2O <=> Betaine + NADPH + 2 H+ (R02566, EC 1.2.1.8). Catalysed by betaine-aldehyde dehydrogenase: betB.

Cysteine biosynthesis, homocysteine + serine => cysteine (module M00338, complete in this genome):
1) L-Serine + L-Homocysteine => L-Cystathionine. L-Serine + L-Homocysteine <=> L-Cystathionine + H2O (R01290, EC 4.2.1.22). Catalysed by cystathionine beta-synthase: XppCFBP6546P_16305 (XppCFBP6546_16305).
2) L-Cystathionine => L-Cysteine. L-Cystathionine + H2O <=> L-Cysteine + Ammonia + 2-Oxobutanoate (R01001, EC 4.4.1.1). Catalysed by cystathionine gamma-lyase: XppCFBP6546P_16310 (XppCFBP6546_16310).

Methionine degradation (module M00035, partly present):
1) L-Methionine => S-Adenosyl-L-methionine. Orthophosphate + Diphosphate + S-Adenosyl-L-methionine <=> ATP + L-Methionine + H2O (R00177, EC 2.5.1.6). Catalysed by S-adenosylmethionine synthetase: metK (XppCFBP6546_07370).
2) S-Adenosyl-L-methionine => S-Adenosyl-L-homocysteine. Reaction R04858. No gene is listed for this step.
3) S-Adenosyl-L-homocysteine => L-Homocysteine. S-Adenosyl-L-homocysteine + H2O <=> Adenosine + L-Homocysteine (R00192, EC 3.13.2.1). Catalysed by adenosylhomocysteinase: XppCFBP6546P_07420 (XppCFBP6546_07420).
4) L-Serine + L-Homocysteine => L-Cystathionine. Reaction R01290 (XppCFBP6546P_16305), as in step 1 of module M00338.

C1-unit interconversion, prokaryotes (module M00140, partly present):
1) Tetrahydrofolate <=> 5,10-Methylenetetrahydrofolate. 5,10-Methylenetetrahydrofolate + Glycine + H2O <=> Tetrahydrofolate + L-Serine (R00945, EC 2.1.2.1). Catalysed by glycine hydroxymethyltransferase: XppCFBP6546P_07720 (XppCFBP6546_07720).
2) 5,10-Methylenetetrahydrofolate <=> 5,10-Methenyltetrahydrofolate. 5,10-Methylenetetrahydrofolate + NADP+ <=> 5,10-Methenyltetrahydrofolate + NADPH (R01220, EC 1.5.1.5). Catalysed by methylenetetrahydrofolate dehydrogenase (NADP+) / methenyltetrahydrofolate cyclohydrolase: folD (XppCFBP6546_01580).
3) 5,10-Methenyltetrahydrofolate <=> 10-Formyltetrahydrofolate. 5,10-Methenyltetrahydrofolate + H2O <=> 10-Formyltetrahydrofolate + H+ (R01655, EC 3.5.4.9). Catalysed by methylenetetrahydrofolate dehydrogenase (NADP+) / methenyltetrahydrofolate cyclohydrolase: folD.
4) 10-Formyltetrahydrofolate <=> Tetrahydrofolate. Reaction R00943. No gene is listed for this step.

Further reactions:
  5-Methyltetrahydrofolate <=> Tetrahydrofolate. 5-Methyltetrahydrofolate + L-Homocysteine <=> Tetrahydrofolate + L-Methionine (R00946, EC 2.1.1.13). Catalysed by 5-methyltetrahydrofolate--homocysteine methyltransferase: XppCFBP6546P_03610 (XppCFBP6546_03610), metH (XppCFBP6546_03615).
  Tetrahydrofolate <=> 5,10-Methylenetetrahydrofolate. [Protein]-S8-aminomethyldihydrolipoyllysine + Tetrahydrofolate <=> Dihydrolipoylprotein + 5,10-Methylenetetrahydrofolate + Ammonia (R04125, EC 2.1.2.10). Catalysed by glycine cleavage system T protein (aminomethyltransferase): gcvT (XppCFBP6546_20460).
  5,10-Methylenetetrahydrofolate <=> Dihydrofolate. dUMP + 5,10-Methylenetetrahydrofolate <=> Dihydrofolate + dTMP (R02101, EC 2.1.1.45). Catalysed by thymidylate synthase: XppCFBP6546P_07225 (XppCFBP6546_07225).
  Dihydrofolate <=> Tetrahydrofolate. Tetrahydrofolate + NAD+ <=> Dihydrofolate + NADH + H+ (R00936, EC 1.5.1.3). Catalysed by dihydrofolate reductase: XppCFBP6546P_07215 (XppCFBP6546_07215).
  Dihydrofolate <=> Tetrahydrofolate. Tetrahydrofolate + NADP+ <=> Dihydrofolate + NADPH + H+ (R00939, EC 1.5.1.3). Catalysed by dihydrofolate reductase: XppCFBP6546P_07215.
  5,10-Methylenetetrahydrofolate => 5-Methyltetrahydrofolate. 5-Methyltetrahydrofolate + NAD+ <=> 5,10-Methylenetetrahydrofolate + NADH + H+ (R07168, EC 1.5.1.54). Catalysed by methylenetetrahydrofolate reductase (NADH): metF (XppCFBP6546_07480), XppCFBP6546P_10215 (XppCFBP6546_10215).
  5,10-Methenyltetrahydrofolate => Folinic acid. Folinic acid <=> 5,10-Methenyltetrahydrofolate + H2O (R02300, EC 2.1.2.10). Catalysed by glycine cleavage system T protein (aminomethyltransferase): gcvT.
  Folinic acid => 5,10-Methenyltetrahydrofolate. ATP + Folinic acid + H+ <=> ADP + Orthophosphate + 5,10-Methenyltetrahydrofolate (R02301, EC 6.3.3.2). Catalysed by 5-formyltetrahydrofolate cyclo-ligase: XppCFBP6546P_17165 (XppCFBP6546_17165).
  5,10-Methenyltetrahydrofolate => Tetrahydrofolate. 5'-Phosphoribosylglycinamide + 5,10-Methenyltetrahydrofolate + H2O <=> 5'-Phosphoribosyl-N-formylglycinamide + Tetrahydrofolate (R04326, EC 2.1.2.2). Catalysed by phosphoribosylglycinamide formyltransferase 1: XppCFBP6546P_21100 (XppCFBP6546_21100).
  10-Formyltetrahydrofolate => Tetrahydrofolate. 10-Formyltetrahydrofolate + H2O <=> Formate + Tetrahydrofolate (R00944, EC 3.5.1.10). Catalysed by formyltetrahydrofolate deformylase: purU (XppCFBP6546_10250).
  10-Formyltetrahydrofolate <=> Tetrahydrofolate. 10-Formyltetrahydrofolate + 5'-Phosphoribosylglycinamide <=> Tetrahydrofolate + 5'-Phosphoribosyl-N-formylglycinamide (R04325, EC 2.1.2.2). Catalysed by phosphoribosylglycinamide formyltransferase 1: XppCFBP6546P_21100.
  10-Formyltetrahydrofolate <=> Tetrahydrofolate. 10-Formyltetrahydrofolate + 1-(5'-Phosphoribosyl)-5-amino-4-imidazolecarboxamide <=> Tetrahydrofolate + 1-(5'-Phosphoribosyl)-5-formamido-4-imidazolecarboxamide (R04560, EC 2.1.2.3). Catalysed by phosphoribosylaminoimidazolecarboxamide formyltransferase / IMP cyclohydrolase: purH (XppCFBP6546_09190).
  L-Homocysteine => L-Methionine. S-Methyl-L-methionine + L-Homocysteine <=> 2 L-Methionine (R11063, EC 2.1.1.10). Catalysed by homocysteine S-methyltransferase: mmuM (XppCFBP6546_04445).
  Folate => Tetrahydrofolate. Tetrahydrofolate + 2 NAD+ <=> Folate + 2 NADH + 2 H+ (R00937, EC 1.5.1.3). Catalysed by dihydrofolate reductase: XppCFBP6546P_07215.
  Folate => Tetrahydrofolate. Tetrahydrofolate + 2 NADP+ <=> Folate + 2 NADPH + 2 H+ (R00940, EC 1.5.1.3). Catalysed by dihydrofolate reductase: XppCFBP6546P_07215.
  Folate <=> Dihydrofolate. Dihydrofolate + NAD+ <=> Folate + NADH + H+ (R02235, EC 1.5.1.3). Catalysed by dihydrofolate reductase: XppCFBP6546P_07215.
  Folate <=> Dihydrofolate. Dihydrofolate + NADP+ <=> Folate + NADPH + H+ (R02236, EC 1.5.1.3). Catalysed by dihydrofolate reductase: XppCFBP6546P_07215.

Other genes on the map:
  gcvP (XppCFBP6546_05455): aminomethyl-transferring glycine dehydrogenase [K00281; EC 1.4.4.2]
  lpdA (XppCFBP6546_03765): dihydrolipoyl dehydrogenase [K00382; EC 1.8.1.4]
  lpdA (XppCFBP6546_16040): dihydrolipoyl dehydrogenase [K00382; EC 1.8.1.4]
  gcvH (XppCFBP6546_20465): glycine cleavage system protein GcvH [K02437]

Compounds on the reference map, across all species:
Tetrahydrofolate; 5,10-Methylenetetrahydrofolate; 10-Formyltetrahydrofolate; Dihydrofolate; 5-Methyltetrahydrofolate; 5,10-Methenyltetrahydrofolate; Folate; 5-Formiminotetrahydrofolate; Folinic acid

Modules complete in this genome:
  Tetrahydrofolate biosynthesis, GTP => THF (M00126)
  Cysteine biosynthesis, homocysteine + serine => cysteine (M00338)
  Betaine biosynthesis, choline => betaine (M00555)
  Glycine cleavage system (M00621)

Related pathways:
  Folate biosynthesis
